Trehalose biosynthesis in Teichococcus coralli

Class: Glycan biosynthesis. Proteins placed by automatic annotation (unreviewed entries).

Member: trehalose-phosphatase (EC 3.1.3.12). Genes: otsB (E0493_14475, A0A845BES1)
  alpha,alpha-trehalose 6-phosphate + H2O = alpha,alpha-trehalose + phosphate [RHEA:23420]
Other members. Genes: treZ (E0493_02265, A0A845B7U9)
